DTTP biosynthesis in Pseudomonas asplenii

Class: Pyrimidine metabolism. Proteins placed by automatic annotation (unreviewed entries).

Member: thymidylate synthase (EC 2.1.1.45). Genes: thyA (PF66_03967, A0A0N0E310), thyA (SAMN05216598_1826, A0A1H1STX8)
  dUMP + (6R)-5,10-methylene-5,6,7,8-tetrahydrofolate = 7,8-dihydrofolate + dTMP [RHEA:12104]
